Target: Gngt2
Organism: Mus musculus (translated from human by orthology)
Evidence: text mining, prediction, high-throughput screens or automatic expansion of pathway diagrams; not curated as such by hand
Identifier: Q61017
Protein name: Guanine nucleotide-binding protein G(I)/G(S)/G(O) subunit gamma-T2

Text-mined or predicted regulation:
Transcription factors without a cited paper, each regulates transcription of Gngt2: Ar, Ctcf, Egr1, Ets1, Foxa1, Hnf4a, Tfap2c [PAZAR, DoRothEA confidence D]; Batf, E2f6, Ep300, Gabpa, Mef2a, Myc, Pax5, Sp1, Yy1 [ENCODE-distal]; Ebf1 [ENCODE-proximal]; Fos [JASPAR, PAZAR, DoRothEA confidence C]; Rbpj, Srf, Terf2 [ReMap, DoRothEA confidence D]